One subsystem of EMBL GEMs Altererythrobacter dongtanensis KCTC 22672, a genome-scale metabolic model of Altererythrobacter dongtanensis KCTC 22672: 119 reactions and 20 genes.
The model file names no subsystems; reactions are grouped by the subsystem or pathway that their identifiers have in BiGG, VMH, KEGG or MetaCyc, so a group may be only a fragment of its pathway.

1. 2-acyl-glycerophospho-ethanolamine acyltransferase (n-C14:1)
   2-Acyl-sn-glycero-3-phosphoethanolamine (n-C14:1) + ATP + Tetradecenoate (n-C14:1) -> AMP + Phosphatidylethanolamine (ditetradec-7-enoyl, n-C14:1) + Diphosphate  (cytosol)
   Genes: WP_067680708.1

2. 2-acyl-glycerophospho-glycerol acyltransferase (n-C12:0)
   2-Acyl-sn-glycero-3-phosphoglycerol (n-C12:0) + ATP + Dodecanoate (n-C12:0) -> AMP + Phosphatidylglycerol (didodecanoyl, n-C12:0) + Diphosphate  (cytosol)
   Genes: WP_067680708.1

3. 2-acyl-glycerophospho-glycerol acyltransferase (n-C14:0)
   2-Acyl-sn-glycero-3-phosphoglycerol (n-C14:0) + ATP + Tetradecanoate (n-C14:0) -> AMP + Phosphatidylglycerol (ditetradecanoyl, n-C14:0) + Diphosphate  (cytosol)
   Genes: WP_067680708.1

4. 2-acyl-glycerophospho-glycerol acyltransferase (n-C14:1)
   2-Acyl-sn-glycero-3-phosphoglycerol (n-C14:1) + ATP + Tetradecenoate (n-C14:1) -> AMP + Phosphatidylglycerol (ditetradec-7-enoyl, n-C14:1) + Diphosphate  (cytosol)
   Genes: WP_067680708.1

5. 2-acyl-glycerophospho-glycerol acyltransferase (n-C16:1)
   2-Acyl-sn-glycero-3-phosphoglycerol (n-C16:1) + ATP + Hexadecenoate (n-C16:1) -> AMP + Phosphatidylglycerol (dihexadec-9-enoyl, n-C16:1) + Diphosphate  (cytosol)
   Genes: WP_067680708.1

6. 2-acyl-glycerophospho-glycerol acyltransferase (n-C18:1)
   2-Acyl-sn-glycero-3-phosphoglycerol (n-C18:1) + ATP + Octadecenoate (n-C18:1) -> AMP + Phosphatidylglycerol (dioctadec-11-enoyl, n-C18:1) + Diphosphate  (cytosol)
   Genes: WP_067680708.1

7. Acyl-(acyl carrier protein):phosphate acyltransferase (C12:0)
   Dodecanoyl-ACP (n-C12:0ACP) + H+ + Phosphate -> Acyl carrier protein + Dodecanoly-phosphate (n-C12:0)  (cytosol)
   Genes: WP_067678841.1 or (WP_067678841.1 and WP_067680685.1)

8. Acyl-phosphate:glycerol-3-phosphate acyltransferase (C12:0)
   Dodecanoly-phosphate (n-C12:0) + Glycerol 3-phosphate -> 1-dodecanoyl-sn-glycerol 3-phosphate + H+ + Phosphate  (cytosol)
   Genes: WP_067678985.1

9. 1-tetradecanoyl-sn-glycerol 3-phosphate O-acyltransferase (n-C12:0), EC 2.3.1.51
   1-dodecanoyl-sn-glycerol 3-phosphate + Dodecanoyl-ACP (n-C12:0ACP) -> Acyl carrier protein + 1,2-didodecanoyl-sn-glycerol 3-phosphate  (cytosol)
   Genes: WP_067678903.1 or WP_074428331.1

10. CDP-diacylglycerol synthetase (n-C12:0), EC 2.7.7.41
   CTP + H+ + 1,2-didodecanoyl-sn-glycerol 3-phosphate -> CDP-1,2-didodecanoylglycerol + Diphosphate  (cytosol)
   Genes: WP_067680770.1

11. Phosphatidylglycerol synthase (n-C12:0), EC 2.7.8.5
   CDP-1,2-didodecanoylglycerol + Glycerol 3-phosphate -> CMP + H+ + Phosphatidylglycerophosphate (didodecanoyl, n-C12:0)  (cytosol)
   Genes: WP_067680705.1

12. Phosphatidylserine syntase (n-C12:0), EC 2.7.8.8
   CDP-1,2-didodecanoylglycerol + L-Serine -> CMP + H+ + Phosphatidylserine (didodecanoyl, n-C12:0)  (cytosol)
   Genes: WP_067680797.1

13. Phosphatidylserine decarboxylase (n-C12:0), EC 4.1.1.65
   H+ + Phosphatidylserine (didodecanoyl, n-C12:0) -> CO2 + Phosphatidylethanolamine (didodecanoyl, n-C12:0)  (cytosol)
   Genes: WP_067675371.1 or WP_067680801.1

14. Phosphatidate phosphatase (n-C12:0)
   H2O + 1,2-didodecanoyl-sn-glycerol 3-phosphate -> 1,2-Diacyl-sn-glycerol (didodecanoyl, n-C12:0) + Phosphate  (cytosol)

15. Diacylglycerol kinase (n-C12:0)
   1,2-Diacyl-sn-glycerol (didodecanoyl, n-C12:0) + ATP -> ADP + H+ + 1,2-didodecanoyl-sn-glycerol 3-phosphate  (cytosol)
   Genes: WP_067677960.1 or WP_067681530.1

16. Acyl-(acyl carrier protein):phosphate acyltransferase (C14:0)
   H+ + Myristoyl-ACP (n-C14:0ACP) + Phosphate -> Acyl carrier protein + Tetradecanoyl-phosphate (n-C14:0)  (cytosol)
   Genes: WP_067678841.1 or (WP_067678841.1 and WP_067680685.1)

17. Acyl-phosphate:glycerol-3-phosphate acyltransferase (C14:0)
   Glycerol 3-phosphate + Tetradecanoyl-phosphate (n-C14:0) -> 1-tetradecanoyl-sn-glycerol 3-phosphate + H+ + Phosphate  (cytosol)
   Genes: WP_067678985.1

18. 1-tetradecanoyl-sn-glycerol 3-phosphate O-acyltransferase (n-C14:0), EC 2.3.1.51
   1-tetradecanoyl-sn-glycerol 3-phosphate + Myristoyl-ACP (n-C14:0ACP) -> Acyl carrier protein + 1,2-ditetradecanoyl-sn-glycerol 3-phosphate  (cytosol)
   Genes: WP_067678903.1 or WP_074428331.1

19. CDP-diacylglycerol synthetase (n-C14:0), EC 2.7.7.41
   CTP + H+ + 1,2-ditetradecanoyl-sn-glycerol 3-phosphate -> CDP-1,2-ditetradecanoylglycerol + Diphosphate  (cytosol)

20. Phosphatidylglycerol synthase (n-C14:0)
   CDP-1,2-ditetradecanoylglycerol + Glycerol 3-phosphate -> CMP + H+ + Phosphatidylglycerophosphate (ditetradecanoyl, n-C14:0)  (cytosol)
   Genes: WP_067680705.1

21. Phosphatidylserine syntase (n-C14:0)
   CDP-1,2-ditetradecanoylglycerol + L-Serine -> CMP + H+ + Phosphatidylserine (ditetradecanoyl, n-C14:0)  (cytosol)

22. Phosphatidylserine decarboxylase (n-C14:0)
   H+ + Phosphatidylserine (ditetradecanoyl, n-C14:0) -> CO2 + Phosphatidylethanolamine (ditetradecanoyl, n-C14:0)  (cytosol)
   Genes: WP_067680801.1

23. Acyl-(acyl carrier protein):phosphate acyltransferase (C14:1)
   H+ + Phosphate + Cis-tetradec-7-enoyl-[acyl-carrier protein] (n-C14:1) -> Acyl carrier protein + Tetradecanoyl-phosphate (n-C14:1)  (cytosol)
   Genes: WP_067678841.1 or (WP_067678841.1 and WP_067680685.1)

24. Acyl-phosphate:glycerol-3-phosphate acyltransferase (C14:1)
   Glycerol 3-phosphate + Tetradecanoyl-phosphate (n-C14:1) -> 1-tetradec-7-enoyl-sn-glycerol 3-phosphate + H+ + Phosphate  (cytosol)
   Genes: WP_067678985.1

25. 1-tetradec-7-enoyl-sn-glycerol 3-phosphate O-acyltransferase (n-C14:1), EC 2.3.1.51
   1-tetradec-7-enoyl-sn-glycerol 3-phosphate + Cis-tetradec-7-enoyl-[acyl-carrier protein] (n-C14:1) -> Acyl carrier protein + 1,2-ditetradec-7-enoyl-sn-glycerol 3-phosphate  (cytosol)
   Genes: WP_067678903.1 or WP_074428331.1

26. CDP-diacylglycerol synthetase (n-C14:1), EC 2.7.7.41
   CTP + H+ + 1,2-ditetradec-7-enoyl-sn-glycerol 3-phosphate -> CDP-1,2-ditetradec-7-enoylglycerol + Diphosphate  (cytosol)

27. Phosphatidylglycerol synthase (n-C14:1)
   CDP-1,2-ditetradec-7-enoylglycerol + Glycerol 3-phosphate -> CMP + H+ + Phosphatidylglycerophosphate (ditetradec-7-enoyl, n-C14:1)  (cytosol)
   Genes: WP_067680705.1

28. Acyl-(acyl carrier protein):phosphate acyltransferase (C16:0)
   H+ + Palmitoyl-ACP (n-C16:0ACP) + Phosphate -> Acyl carrier protein + Hexadecanoyl-phosphate (n-C16:0)  (cytosol)
   Genes: WP_067678841.1 or (WP_067678841.1 and WP_067680685.1)

29. Acyl-phosphate:glycerol-3-phosphate acyltransferase (C16:0)
   Glycerol 3-phosphate + Hexadecanoyl-phosphate (n-C16:0) -> 1-hexadecanoyl-sn-glycerol 3-phosphate + H+ + Phosphate  (cytosol)
   Genes: WP_067678985.1

30. 1-hexadecanoyl-sn-glycerol 3-phosphate O-acyltransferase (n-C16:0), EC 2.3.1.51
   1-hexadecanoyl-sn-glycerol 3-phosphate + Palmitoyl-ACP (n-C16:0ACP) -> Acyl carrier protein + 1,2-dihexadecanoyl-sn-glycerol 3-phosphate  (cytosol)
   Genes: WP_067678903.1 or WP_074428331.1

31. CDP-diacylglycerol synthetase (n-C16:0), EC 2.7.7.41
   CTP + H+ + 1,2-dihexadecanoyl-sn-glycerol 3-phosphate -> CDP-1,2-dihexadecanoylglycerol + Diphosphate  (cytosol)
   Genes: WP_067680770.1

32. Phosphatidylglycerol synthase (n-C16:0), EC 2.7.8.5
   CDP-1,2-dihexadecanoylglycerol + Glycerol 3-phosphate -> CMP + H+ + Phosphatidylglycerophosphate (dihexadecanoyl, n-C16:0)  (cytosol)
   Genes: WP_067680705.1

33. Phosphatidylserine syntase (n-C16:0), EC 2.7.8.8
   CDP-1,2-dihexadecanoylglycerol + L-Serine -> CMP + H+ + Phosphatidylserine (dihexadecanoyl, n-C16:0)  (cytosol)
   Genes: WP_067680797.1

34. Phosphatidylserine decarboxylase (n-C16:0), EC 4.1.1.65
   H+ + Phosphatidylserine (dihexadecanoyl, n-C16:0) -> CO2 + Phosphatidylethanolamine (dihexadecanoyl, n-C16:0)  (cytosol)
   Genes: WP_067675371.1 or WP_067680801.1

35. Acyl-(acyl carrier protein):phosphate acyltransferase (C16:1)
   H+ + Cis-hexadec-9-enoyl-[acyl-carrier protein] (n-C16:1) + Phosphate -> Acyl carrier protein + Hexadecanoyl-phosphate (n-C16:1)  (cytosol)
   Genes: WP_067678841.1 or (WP_067678841.1 and WP_067680685.1)

36. Acyl-phosphate:glycerol-3-phosphate acyltransferase (C16:1)
   Glycerol 3-phosphate + Hexadecanoyl-phosphate (n-C16:1) -> 1-hexadec-9-enoyl-sn-glycerol 3-phosphate + H+ + Phosphate  (cytosol)
   Genes: WP_067678985.1

37. 1-hexadec-7-enoyl-sn-glycerol 3-phosphate O-acyltransferase (n-C16:1), EC 2.3.1.51
   1-hexadec-9-enoyl-sn-glycerol 3-phosphate + Cis-hexadec-9-enoyl-[acyl-carrier protein] (n-C16:1) -> Acyl carrier protein + 1,2-dihexadec-9-enoyl-sn-glycerol 3-phosphate  (cytosol)
   Genes: WP_067678903.1 or WP_074428331.1

38. CDP-diacylglycerol synthetase (n-C16:1), EC 2.7.7.41
   CTP + H+ + 1,2-dihexadec-9-enoyl-sn-glycerol 3-phosphate -> CDP-1,2-dihexadec-9-enoylglycerol + Diphosphate  (cytosol)
   Genes: WP_067680770.1

39. Phosphatidylglycerol synthase (n-C16:1), EC 2.7.8.5
   CDP-1,2-dihexadec-9-enoylglycerol + Glycerol 3-phosphate -> CMP + H+ + Phosphatidylglycerophosphate (dihexadec-9-enoyl, n-C16:1)  (cytosol)
   Genes: WP_067680705.1

40. Phosphatidylserine syntase (n-C16:1), EC 2.7.8.8
   CDP-1,2-dihexadec-9-enoylglycerol + L-Serine -> CMP + H+ + Phosphatidylserine (dihexadec-9-enoyl, n-C16:1)  (cytosol)
   Genes: WP_067680797.1

41. Phosphatidylserine decarboxylase (n-C16:1), EC 4.1.1.65
   H+ + Phosphatidylserine (dihexadec-9-enoyl, n-C16:1) -> CO2 + Phosphatidylethanolamine (dihexadec-9enoyl, n-C16:1)  (cytosol)
   Genes: WP_067675371.1 or WP_067680801.1

42. Acyl-(acyl carrier protein):phosphate acyltransferase (C18:0)
   H+ + Octadecanoyl-ACP (n-C18:0ACP) + Phosphate -> Acyl carrier protein + Octadecanoyl-phosphate (n-C18:0)  (cytosol)
   Genes: WP_067678841.1 or (WP_067678841.1 and WP_067680685.1)

43. Acyl-phosphate:glycerol-3-phosphate acyltransferase (C18:0)
   Glycerol 3-phosphate + Octadecanoyl-phosphate (n-C18:0) -> 1-octadecanoyl-sn-glycerol 3-phosphate + H+ + Phosphate  (cytosol)
   Genes: WP_067678985.1

44. 1-octadecanoyl-sn-glycerol 3-phosphate O-acyltransferase (n-C18:0), EC 2.3.1.51
   1-octadecanoyl-sn-glycerol 3-phosphate + Octadecanoyl-ACP (n-C18:0ACP) -> Acyl carrier protein + 1,2-dioctadecanoyl-sn-glycerol 3-phosphate  (cytosol)
   Genes: WP_067678903.1 or WP_074428331.1

45. CDP-diacylglycerol synthetase (n-C18:0), EC 2.7.7.41
   CTP + H+ + 1,2-dioctadecanoyl-sn-glycerol 3-phosphate -> CDP-1,2-dioctadecanoylglycerol + Diphosphate  (cytosol)
   Genes: WP_067680770.1

46. Phosphatidylglycerol synthase (n-C18:0), EC 2.7.8.5
   CDP-1,2-dioctadecanoylglycerol + Glycerol 3-phosphate -> CMP + H+ + Phosphatidylglycerophosphate (dioctadecanoyl, n-C18:0)  (cytosol)
   Genes: WP_067680705.1

47. Phosphatidylserine syntase (n-C18:0), EC 2.7.8.8
   CDP-1,2-dioctadecanoylglycerol + L-Serine -> CMP + H+ + Phosphatidylserine (dioctadecanoyl, n-C18:0)  (cytosol)
   Genes: WP_067680797.1

48. Phosphatidylserine decarboxylase (n-C18:0), EC 4.1.1.65
   H+ + Phosphatidylserine (dioctadecanoyl, n-C18:0) -> CO2 + Phosphatidylethanolamine (dioctadecanoyl, n-C18:0)  (cytosol)
   Genes: WP_067675371.1 or WP_067680801.1

49. Acyl-(acyl carrier protein):phosphate acyltransferase (C18:1)
   H+ + Cis-octadec-11-enoyl-[acyl-carrier protein] (n-C18:1) + Phosphate -> Acyl carrier protein + Octadecanoyl-phosphate (n-C18:1)  (cytosol)
   Genes: WP_067678841.1 or (WP_067678841.1 and WP_067680685.1)

50. Acyl-phosphate:glycerol-3-phosphate acyltransferase (C18:1)
   Glycerol 3-phosphate + Octadecanoyl-phosphate (n-C18:1) -> 1-octadec-11-enoyl-sn-glycerol 3-phosphate + H+ + Phosphate  (cytosol)
   Genes: WP_067678985.1

51. 1-octadec-7-enoyl-sn-glycerol 3-phosphate O-acyltransferase (n-C18:1), EC 2.3.1.51
   1-octadec-11-enoyl-sn-glycerol 3-phosphate + Cis-octadec-11-enoyl-[acyl-carrier protein] (n-C18:1) -> Acyl carrier protein + 1,2-dioctadec-11-enoyl-sn-glycerol 3-phosphate  (cytosol)
   Genes: WP_067678903.1 or WP_074428331.1

52. CDP-diacylglycerol synthetase (n-C18:1), EC 2.7.7.41
   CTP + H+ + 1,2-dioctadec-11-enoyl-sn-glycerol 3-phosphate -> CDP-1,2-dioctadec-11-enoylglycerol + Diphosphate  (cytosol)
   Genes: WP_067680770.1

53. Phosphatidylglycerol synthase (n-C18:1), EC 2.7.8.5
   CDP-1,2-dioctadec-11-enoylglycerol + Glycerol 3-phosphate -> CMP + H+ + Phosphatidylglycerophosphate (dioctadec-11-enoyl, n-C18:1)  (cytosol)
   Genes: WP_067680705.1

54. Phosphatidylserine syntase (n-C18:1), EC 2.7.8.8
   CDP-1,2-dioctadec-11-enoylglycerol + L-Serine -> CMP + H+ + Phosphatidylserine (dioctadec-11-enoyl, n-C18:1)  (cytosol)
   Genes: WP_067680797.1

55. Phosphatidylserine decarboxylase (n-C18:1), EC 4.1.1.65
   H+ + Phosphatidylserine (dioctadec-11-enoyl, n-C18:1) -> CO2 + Phosphatidylethanolamine (dioctadec-11-enoyl, n-C18:1)  (cytosol)
   Genes: WP_067675371.1 or WP_067680801.1

56. Lysophospholipase L2 (2-acylglycerophosphoethanolamine, n-C16:0), EC 3.1.1.5
   2-Acyl-sn-glycero-3-phosphoethanolamine (n-C16:0) + H2O -> Sn-Glycero-3-phosphoethanolamine + H+ + Hexadecanoate (n-C16:0)  (cytosol)
   Genes: WP_067680608.1 or WP_067682746.1

57. Glycerophosphodiester phosphodiesterase (Glycerophosphoethanolamine), EC 3.1.4.46
   Sn-Glycero-3-phosphoethanolamine + H2O -> Ethanolamine + Glycerol 3-phosphate + H+  (cytosol)
   Genes: WP_067675185.1 or WP_067676558.1

58. Glycerol-3-phosphate dehydrogenase (NAD), EC 1.1.1.94
   Glycerol 3-phosphate + NAD+ <-> Dihydroxyacetone phosphate + H+ + NADH  (cytosol)
   Genes: WP_074428352.1

59. 2-acyl-glycerophospho-ethanolamine acyltransferase (n-C16:0), EC 2.3.1.40
   2-Acyl-sn-glycero-3-phosphoethanolamine (n-C16:0) + ATP + Hexadecanoate (n-C16:0) -> AMP + Phosphatidylethanolamine (dihexadecanoyl, n-C16:0) + Diphosphate  (cytosol)
   Genes: WP_067680708.1

60. 2-acyl-glycerophospho-glycerol acyltransferase (n-C16:0)
   2-Acyl-sn-glycero-3-phosphoglycerol (n-C16:0) + ATP + Hexadecanoate (n-C16:0) -> AMP + Phosphatidylglycerol (dihexadecanoyl, n-C16:0) + Diphosphate  (cytosol)
   Genes: WP_067680708.1

61. Lysophospholipase L2 (2-acylglycerophosphoethanolamine, n-C18:0), EC 3.1.1.5
   2-Acyl-sn-glycero-3-phosphoethanolamine (n-C18:0) + H2O -> Sn-Glycero-3-phosphoethanolamine + H+ + Octadecanoate (n-C18:0)  (cytosol)
   Genes: WP_067680608.1 or WP_067682746.1

62. 2-acyl-glycerophospho-ethanolamine acyltransferase (n-C18:0), EC 2.3.1.40
   2-Acyl-sn-glycero-3-phosphoethanolamine (n-C18:0) + ATP + Octadecanoate (n-C18:0) -> AMP + Phosphatidylethanolamine (dioctadecanoyl, n-C18:0) + Diphosphate  (cytosol)
   Genes: WP_067680708.1

63. 2-acyl-glycerophospho-glycerol acyltransferase (n-C18:0)
   2-Acyl-sn-glycero-3-phosphoglycerol (n-C18:0) + ATP + Octadecanoate (n-C18:0) -> AMP + Phosphatidylglycerol (dioctadecanoyl, n-C18:0) + Diphosphate  (cytosol)
   Genes: WP_067680708.1

64. Phosphatidylglycerol phosphate phosphatase (periplasm, n-C14:0), EC 3.1.3.27
   H2O + Phosphatidylglycerophosphate (didodecanoyl, n-C12:0) -> Phosphatidylglycerol (didodecanoyl, n-C12:0) + Phosphate  (periplasm)

65. Cardiolipin synthase (periplasmic, n-C12:0)
   2 Phosphatidylglycerol (didodecanoyl, n-C12:0) <-> Cardiolipin (tetradodecanoyl, n-C12:0) + Glycerol  (periplasm)
   Genes: WP_067674642.1

66. Cardiolipin hydrolase (periplasm, n-C12:0)
   Cardiolipin (tetradodecanoyl, n-C12:0) + H2O -> H+ + 1,2-didodecanoyl-sn-glycerol 3-phosphate + Phosphatidylglycerol (didodecanoyl, n-C12:0)  (periplasm)

67. Phospholipase A2 (phosphatidate, n-C12:0) (periplasm), EC 3.1.1.4
   H2O + 1,2-didodecanoyl-sn-glycerol 3-phosphate -> 1-dodecanoyl-sn-glycerol 3-phosphate + Dodecanoate (n-C12:0) + H+  (periplasm)

68. Lysophospholipase L1 (2-acylglycerophosphotidate, n-C12:0) (periplasm), EC 3.1.1.5
   1-dodecanoyl-sn-glycerol 3-phosphate + H2O -> Dodecanoate (n-C12:0) + Glycerol 3-phosphate + H+  (periplasm)
   Genes: WP_067677430.1

69. Phospholipase A1 (phosphatidylglycerol, n-C12:0) (periplasm)
   H2O + Phosphatidylglycerol (didodecanoyl, n-C12:0) -> 2-Acyl-sn-glycero-3-phosphoglycerol (n-C12:0) + Dodecanoate (n-C12:0) + H+  (periplasm)

70. Cardiolipin synthase (periplasmic, n-C14:0)
   2 Phosphatidylglycerol (ditetradecanoyl, n-C14:0) <-> Cardiolipin (tetratetradecanoyl, n-C14:0) + Glycerol  (periplasm)
   Genes: WP_067674642.1

71. Cardiolipin hydrolase (periplasm, n-C14:0)
   Cardiolipin (tetratetradecanoyl, n-C14:0) + H2O -> H+ + 1,2-ditetradecanoyl-sn-glycerol 3-phosphate + Phosphatidylglycerol (ditetradecanoyl, n-C14:0)  (periplasm)

72. Phospholipase A2 (phosphatidate, n-C14:0) (periplasm), EC 3.1.1.4
   H2O + 1,2-ditetradecanoyl-sn-glycerol 3-phosphate -> 1-tetradecanoyl-sn-glycerol 3-phosphate + H+ + Tetradecanoate (n-C14:0)  (periplasm)

73. Lysophospholipase L1 (2-acylglycerophosphotidate, n-C14:0) (periplasm), EC 3.1.1.5
   1-tetradecanoyl-sn-glycerol 3-phosphate + H2O -> Glycerol 3-phosphate + H+ + Tetradecanoate (n-C14:0)  (periplasm)
   Genes: WP_067677430.1

74. Phospholipase A1 (phosphatidylglycerol, n-C14:0) (periplasm)
   H2O + Phosphatidylglycerol (ditetradecanoyl, n-C14:0) -> 2-Acyl-sn-glycero-3-phosphoglycerol (n-C14:0) + H+ + Tetradecanoate (n-C14:0)  (periplasm)

75. Cardiolipin synthase (periplasmic, n-C14:1)
   2 Phosphatidylglycerol (ditetradec-7-enoyl, n-C14:1) <-> Cardiolipin (tetratetradec-7-enoyl, n-C14:1) + Glycerol  (periplasm)
   Genes: WP_067674642.1

76. Cardiolipin hydrolase (periplasm, n-C14:1)
   Cardiolipin (tetratetradec-7-enoyl, n-C14:1) + H2O -> H+ + 1,2-ditetradec-7-enoyl-sn-glycerol 3-phosphate + Phosphatidylglycerol (ditetradec-7-enoyl, n-C14:1)  (periplasm)

77. Phospholipase A2 (phosphatidate, n-C14:1) (periplasm), EC 3.1.1.4
   H2O + 1,2-ditetradec-7-enoyl-sn-glycerol 3-phosphate -> 1-tetradec-7-enoyl-sn-glycerol 3-phosphate + H+ + Tetradecenoate (n-C14:1)  (periplasm)

78. Lysophospholipase L1 (2-acylglycerophosphotidate, n-C14:1) (periplasm), EC 3.1.1.5
   1-tetradec-7-enoyl-sn-glycerol 3-phosphate + H2O -> Glycerol 3-phosphate + H+ + Tetradecenoate (n-C14:1)  (periplasm)
   Genes: WP_067677430.1

79. Phospholipase A1 (phosphatidylglycerol, n-C14:1) (periplasm)
   H2O + Phosphatidylglycerol (ditetradec-7-enoyl, n-C14:1) -> 2-Acyl-sn-glycero-3-phosphoglycerol (n-C14:1) + H+ + Tetradecenoate (n-C14:1)  (periplasm)

80. Cardiolipin synthase (periplasmic, n-C16:0)
   2 Phosphatidylglycerol (dihexadecanoyl, n-C16:0) <-> Cardiolipin (tetrahexadecanoyl, n-C16:0) + Glycerol  (periplasm)
   Genes: WP_067674642.1

81. Cardiolipin hydrolase (periplasm, n-C16:0)
   Cardiolipin (tetrahexadecanoyl, n-C16:0) + H2O -> H+ + 1,2-dihexadecanoyl-sn-glycerol 3-phosphate + Phosphatidylglycerol (dihexadecanoyl, n-C16:0)  (periplasm)

82. Phospholipase A2 (phosphatidate, n-C16:0) (periplasm), EC 3.1.1.4
   H2O + 1,2-dihexadecanoyl-sn-glycerol 3-phosphate -> 1-hexadecanoyl-sn-glycerol 3-phosphate + H+ + Hexadecanoate (n-C16:0)  (periplasm)

83. Lysophospholipase L1 (2-acylglycerophosphotidate, n-C16:0) (periplasm), EC 3.1.1.5
   1-hexadecanoyl-sn-glycerol 3-phosphate + H2O -> Glycerol 3-phosphate + H+ + Hexadecanoate (n-C16:0)  (periplasm)
   Genes: WP_067677430.1

84. Phospholipase A1 (phosphatidylglycerol, n-C16:0) (periplasm)
   H2O + Phosphatidylglycerol (dihexadecanoyl, n-C16:0) -> 2-Acyl-sn-glycero-3-phosphoglycerol (n-C16:0) + H+ + Hexadecanoate (n-C16:0)  (periplasm)

85. Cardiolipin synthase (periplasmic, n-C16:1)
   2 Phosphatidylglycerol (dihexadec-9-enoyl, n-C16:1) <-> Cardiolipin (tetrahexadec-9-enoyl, n-C16:1) + Glycerol  (periplasm)
   Genes: WP_067674642.1

86. Cardiolipin hydrolase (periplasm, n-C16:1)
   Cardiolipin (tetrahexadec-9-enoyl, n-C16:1) + H2O -> H+ + 1,2-dihexadec-9-enoyl-sn-glycerol 3-phosphate + Phosphatidylglycerol (dihexadec-9-enoyl, n-C16:1)  (periplasm)

87. Phospholipase A2 (phosphatidate, n-C16:1) (periplasm)
   H2O + 1,2-dihexadec-9-enoyl-sn-glycerol 3-phosphate -> 1-hexadec-9-enoyl-sn-glycerol 3-phosphate + H+ + Hexadecenoate (n-C16:1)  (periplasm)

88. Lysophospholipase L1 (2-acylglycerophosphotidate, n-C16:1) (periplasm)
   1-hexadec-9-enoyl-sn-glycerol 3-phosphate + H2O -> Glycerol 3-phosphate + H+ + Hexadecenoate (n-C16:1)  (periplasm)
   Genes: WP_067677430.1

89. Phospholipase A1 (phosphatidylglycerol, n-C16:1) (periplasm)
   H2O + Phosphatidylglycerol (dihexadec-9-enoyl, n-C16:1) -> 2-Acyl-sn-glycero-3-phosphoglycerol (n-C16:1) + H+ + Hexadecenoate (n-C16:1)  (periplasm)

90. Cardiolipin synthase (periplasmic, n-C18:0)
   2 Phosphatidylglycerol (dioctadecanoyl, n-C18:0) <-> Cardiolipin (tetraoctadecanoyl, n-C18:0) + Glycerol  (periplasm)
   Genes: WP_067674642.1

91. Cardiolipin hydrolase (periplasm, n-C18:0)
   Cardiolipin (tetraoctadecanoyl, n-C18:0) + H2O -> H+ + 1,2-dioctadecanoyl-sn-glycerol 3-phosphate + Phosphatidylglycerol (dioctadecanoyl, n-C18:0)  (periplasm)

92. Phospholipase A2 (phosphatidate, n-C18:0) (periplasm), EC 3.1.1.4
   H2O + 1,2-dioctadecanoyl-sn-glycerol 3-phosphate -> 1-octadecanoyl-sn-glycerol 3-phosphate + H+ + Octadecanoate (n-C18:0)  (periplasm)

93. Lysophospholipase L1 (2-acylglycerophosphotidate, n-C18:0) (periplasm), EC 3.1.1.5
   1-octadecanoyl-sn-glycerol 3-phosphate + H2O -> Glycerol 3-phosphate + H+ + Octadecanoate (n-C18:0)  (periplasm)
   Genes: WP_067677430.1

94. Phospholipase A1 (phosphatidylglycerol, n-C18:0) (periplasm)
   H2O + Phosphatidylglycerol (dioctadecanoyl, n-C18:0) -> 2-Acyl-sn-glycero-3-phosphoglycerol (n-C18:0) + H+ + Octadecanoate (n-C18:0)  (periplasm)

95. Cardiolipin synthase (periplasmic, n-C18:1)
   2 Phosphatidylglycerol (dioctadec-11-enoyl, n-C18:1) <-> Cardiolipin (tetraoctadec-11-enoyl, n-C18:1) + Glycerol  (periplasm)
   Genes: WP_067674642.1

96. Cardiolipin hydrolase (periplasm, n-C18:1)
   Cardiolipin (tetraoctadec-11-enoyl, n-C18:1) + H2O -> H+ + 1,2-dioctadec-11-enoyl-sn-glycerol 3-phosphate + Phosphatidylglycerol (dioctadec-11-enoyl, n-C18:1)  (periplasm)

97. Phospholipase A2 (phosphatidate, n-C18:1) (periplasm)
   H2O + 1,2-dioctadec-11-enoyl-sn-glycerol 3-phosphate -> 1-octadec-11-enoyl-sn-glycerol 3-phosphate + H+ + Octadecenoate (n-C18:1)  (periplasm)

98. Lysophospholipase L1 (2-acylglycerophosphotidate, n-C18:1) (periplasm)
   1-octadec-11-enoyl-sn-glycerol 3-phosphate + H2O -> Glycerol 3-phosphate + H+ + Octadecenoate (n-C18:1)  (periplasm)
   Genes: WP_067677430.1

99. Phospholipase A1 (phosphatidylglycerol, n-C18:1) (periplasm)
   H2O + Phosphatidylglycerol (dioctadec-11-enoyl, n-C18:1) -> 2-Acyl-sn-glycero-3-phosphoglycerol (n-C18:1) + H+ + Octadecenoate (n-C18:1)  (periplasm)

100. Phosphatidylglycerol phosphate phosphatase (periplasm, n-C14:0)
   H2O + Phosphatidylglycerophosphate (ditetradecanoyl, n-C14:0) -> Phosphatidylglycerol (ditetradecanoyl, n-C14:0) + Phosphate  (periplasm)

101. Phosphatidylglycerol phosphate phosphatase (periplasm, n-C14:1)
   H2O + Phosphatidylglycerophosphate (ditetradec-7-enoyl, n-C14:1) -> Phosphatidylglycerol (ditetradec-7-enoyl, n-C14:1) + Phosphate  (periplasm)

102. Phosphatidylglycerol phosphate phosphatase (periplasm, n-C16:0), EC 3.1.3.27
   H2O + Phosphatidylglycerophosphate (dihexadecanoyl, n-C16:0) -> Phosphatidylglycerol (dihexadecanoyl, n-C16:0) + Phosphate  (periplasm)

103. Phosphatidylglycerol phosphate phosphatase (periplasm, n-C16:1), EC 3.1.3.27
   H2O + Phosphatidylglycerophosphate (dihexadec-9-enoyl, n-C16:1) -> Phosphatidylglycerol (dihexadec-9-enoyl, n-C16:1) + Phosphate  (periplasm)

104. Phosphatidylglycerol phosphate phosphatase (periplasm, n-C18:0), EC 3.1.3.27
   H2O + Phosphatidylglycerophosphate (dioctadecanoyl, n-C18:0) -> Phosphatidylglycerol (dioctadecanoyl, n-C18:0) + Phosphate  (periplasm)

105. Phosphatidylglycerol phosphate phosphatase (periplasm, n-C18:1), EC 3.1.3.27
   H2O + Phosphatidylglycerophosphate (dioctadec-11-enoyl, n-C18:1) -> Phosphatidylglycerol (dioctadec-11-enoyl, n-C18:1) + Phosphate  (periplasm)

106. Phospholipase A1 (phosphatidylethanolamine, n-C14:1) (periplasm)
   H2O + Phosphatidylethanolamine (ditetradec-7-enoyl, n-C14:1) -> 2-Acyl-sn-glycero-3-phosphoethanolamine (n-C14:1) + H+ + Tetradecenoate (n-C14:1)  (periplasm)

107. Phospholipase A2 (phosphatidylethanolamine, n-C12:0) (periplasm)
   H2O + Phosphatidylethanolamine (didodecanoyl, n-C12:0) -> 1-Acyl-sn-glycero-3-phosphoethanolamine (n-C12:0) + Dodecanoate (n-C12:0) + H+  (periplasm)

108. Lysophospholipase L1 (2-acylglycerophosphoethanolamine, n-C12:0) (periplasm)
   1-Acyl-sn-glycero-3-phosphoethanolamine (n-C12:0) + H2O -> Dodecanoate (n-C12:0) + Sn-Glycero-3-phosphoethanolamine + H+  (periplasm)
   Genes: WP_067677430.1

109. Phospholipase A2 (phosphatidylethanolamine, n-C14:0) (periplasm)
   H2O + Phosphatidylethanolamine (ditetradecanoyl, n-C14:0) -> 1-Acyl-sn-glycero-3-phosphoethanolamine (n-C14:0) + H+ + Tetradecanoate (n-C14:0)  (periplasm)

110. Lysophospholipase L1 (2-acylglycerophosphoethanolamine, n-C14:0) (periplasm)
   1-Acyl-sn-glycero-3-phosphoethanolamine (n-C14:0) + H2O -> Sn-Glycero-3-phosphoethanolamine + H+ + Tetradecanoate (n-C14:0)  (periplasm)
   Genes: WP_067677430.1

111. Phospholipase A2 (phosphatidylethanolamine, n-C16:0) (periplasm)
   H2O + Phosphatidylethanolamine (dihexadecanoyl, n-C16:0) -> 1-Acyl-sn-glycero-3-phosphoethanolamine (n-C16:0) + H+ + Hexadecanoate (n-C16:0)  (periplasm)

112. Lysophospholipase L1 (2-acylglycerophosphoethanolamine, n-C16:0) (periplasm)
   1-Acyl-sn-glycero-3-phosphoethanolamine (n-C16:0) + H2O -> Sn-Glycero-3-phosphoethanolamine + H+ + Hexadecanoate (n-C16:0)  (periplasm)
   Genes: WP_067677430.1

113. Phospholipase A2 (phosphatidylethanolamine, n-C16:1) (periplasm)
   H2O + Phosphatidylethanolamine (dihexadec-9enoyl, n-C16:1) -> 1-Acyl-sn-glycero-3-phosphoethanolamine (n-C16:1) + H+ + Hexadecenoate (n-C16:1)  (periplasm)

114. Lysophospholipase L1 (2-acylglycerophosphoethanolamine, n-C16:1) (periplasm)
   1-Acyl-sn-glycero-3-phosphoethanolamine (n-C16:1) + H2O -> Sn-Glycero-3-phosphoethanolamine + H+ + Hexadecenoate (n-C16:1)  (periplasm)
   Genes: WP_067677430.1

115. Phospholipase A2 (phosphatidylethanolamine, n-C18:0) (periplasm)
   H2O + Phosphatidylethanolamine (dioctadecanoyl, n-C18:0) -> 1-Acyl-sn-glycero-3-phosphoethanolamine (n-C18:0) + H+ + Octadecanoate (n-C18:0)  (periplasm)

116. Lysophospholipase L1 (2-acylglycerophosphoethanolamine, n-C18:0) (periplasm)
   1-Acyl-sn-glycero-3-phosphoethanolamine (n-C18:0) + H2O -> Sn-Glycero-3-phosphoethanolamine + H+ + Octadecanoate (n-C18:0)  (periplasm)
   Genes: WP_067677430.1

117. Phospholipase A2 (phosphatidylethanolamine, n-C18:1) (periplasm)
   H2O + Phosphatidylethanolamine (dioctadec-11-enoyl, n-C18:1) -> 1-Acyl-sn-glycero-3-phosphoethanolamine (n-C18:1) + H+ + Octadecenoate (n-C18:1)  (periplasm)

118. Lysophospholipase L1 (2-acylglycerophosphoethanolamine, n-C18:1) (periplasm)
   1-Acyl-sn-glycero-3-phosphoethanolamine (n-C18:1) + H2O -> Sn-Glycero-3-phosphoethanolamine + H+ + Octadecenoate (n-C18:1)  (periplasm)
   Genes: WP_067677430.1

119. Sulfite reductase
   5 H+ + 3 NADH + Sulfite -> 3 H2O + Hydrogen sulfide + 3 NAD+  (cytosol)

Genes: WP_067680708.1, WP_067678841.1, WP_067680685.1, WP_067678903.1, WP_074428331.1, WP_067678985.1, WP_067674642.1, WP_067677960.1, WP_067681530.1, WP_067680770.1, WP_074428352.1, WP_067675185.1, WP_067676558.1, WP_067677430.1, WP_067680608.1, WP_067682746.1, WP_067680705.1, WP_067675371.1, WP_067680801.1, WP_067680797.1

Subsystem: Glycerophospholipid metabolism